(R)-pantothenate biosynthesis in Seohaeicola zhoushanensis

Class: Cofactor biosynthesis. Proteins placed by automatic annotation (unreviewed entries).

Sub-pathway: (R)-pantoate from 3-methyl-2-oxobutanoate
Step 1 of 2: 3-methyl-2-oxobutanoate hydroxymethyltransferase (EC 2.1.2.11). Genes: panB (GCM10017056_50080, A0A8J3H3F1)
  (6R)-5,10-methylene-5,6,7,8-tetrahydrofolate + 3-methyl-2-oxobutanoate + H2O = 2-dehydropantoate + (6S)-5,6,7,8-tetrahydrofolate [RHEA:11824]
Step 2 of 2: 2-dehydropantoate 2-reductase (EC 1.1.1.169). Genes: GCM10017056_06140 (A0A8J3GUR7), GCM10017056_39240 (A0A8J3GZX8), GCM10017056_16580 (A0A8J3M7D4)
  (R)-pantoate + NADP(+) = 2-dehydropantoate + NADPH + H(+) [RHEA:16233]

Sub-pathway: (R)-pantothenate from (R)-pantoate and beta-alanine
Step 1 of 1: pantoate--beta-alanine ligase (AMP-forming) (EC 6.3.2.1). Genes: panC (GCM10017056_50090, A0A8J3H3J2)
  (R)-pantoate + beta-alanine + ATP = (R)-pantothenate + AMP + diphosphate + H(+) [RHEA:10912]
